Pathway: Neuroactive ligand signaling - Aquila chrysaetos chrysaetos (golden eagle)
KEGG pathway achc04082
Organism: Aquila chrysaetos chrysaetos (golden eagle) (Eukaryotes > Animals > Birds > Accipitriformes)
Projected from a reference pathway through KEGG orthologs, so not all of it need apply to this organism.
Class: Environmental Information Processing > Signaling molecules and interaction

[Interactions and regulation (reference wiring, genes placed by orthology)]
L-Glutamate is linked to GRM1/GRM5, GRM2 group (GRM2, GRM3, GRM4, GRM7, GRM8, 115338239 [GRM6]), GRIN3A group (GRIN3A, GRIN3B, GRIN1, GRIN2A, GRIN2B, GRIN2C), GRIA1 group (GRIA1, GRIA2, GRIA3, GRIA4), GRIK1 group (GRIK1, GRIK2, GRIK3, GRIK4) and SLC1A1 group (SLC1A1, SLC1A2, SLC1A3, SLC1A6, SLC1A7, 121233027 [SLC1A3], 115349121 [SLC1A7]) (relation type not given).
GRM1/GRM5 activates 115337123 [GNAQ]/121232877 [GNAQ] and GNAS.
115337123 [GNAQ]/121232877 [GNAQ] activates PLCB4/PLCB1/PLCB2.
PLCB4/PLCB1/PLCB2 is linked to PRKCA/PRKCB via Diacylglycerol.
GNAS activates ADCY1 group (ADCY1, ADCY2, ADCY3, ADCY5, ADCY6, ADCY7, ADCY8, ADCY9).
ADCY1 group is linked to PRKACB via 3',5'-Cyclic AMP.
GRM2 group activates GNB5 group (GNB5, GNAI3, GNAI1, GNAI2, GNAO1, GNB1, GNB3, GNG4, GNG5, GNG7, GNG10, GNGT2, GNG13, GNG2, GNG12, GNB4, 115339087 [GNG11]).
GNB5 group inhibits ADCY2 group (ADCY1, ADCY2, ADCY3, ADCY5, ADCY6, ADCY7, ADCY8, ADCY9, GABRR2, GABRR3, GABRR1).
Calcium cation/Sodium cation is linked to GRIN3A group (relation type not given).
Sodium cation is linked to GRIA1 group (relation type not given).
L-Adrenaline/L-Noradrenaline is linked to ADRA1D/ADRA1B/ADRA1A, ADRB1/ADRB2, ADRA2A group (ADRA2A, ADRA2B, ADRA2C, 115334141 [ADRA2C]) and SLC6A2 (relation type not given).
ADRA1D/ADRA1B/ADRA1A activates GNA11/115337123 [GNAQ]/121232877 [GNAQ].
GNA11/115337123 [GNAQ]/121232877 [GNAQ] activates PLCB4/PLCB1/PLCB2.
ADRA2A group activates GNB5 group.
GNB5 group inhibits ADCY1 group.
ADRB1/ADRB2 activates GNAS.
L-Adrenaline/L-Noradrenaline is linked to SLC18A2/SLC18A1 (relation type not given).
Sodium cation/Calcium cation is linked to GRIK1 group (relation type not given).
L-Glutamate is linked to SLC17A8/SLC17A6 (relation type not given).
Histamine is linked to HRH1, HRH2/115343408 [HRH2] and HRH3 group (HRH3, 115340767 [HRH3], 115340768 [HRH3], 115346658 [HRH3]) (relation type not given).
HRH3 group activates GNB5 group.
HRH2/115343408 [HRH2] activates GNAS.
HRH1 activates GNA11/115337123 [GNAQ]/121232877 [GNAQ].
Histamine is linked to SLC18A2/SLC18A1 (relation type not given).
4-Aminobutanoate is linked to GABBR1/GABBR2, GABRR2 group (GABRR2, GABRR3, GABRR1, GABRA3, GABRA6, GABRA1, GABRA5, GABRA2, GABRB2, GABRB3, GABRB1, GABRD, GABRG2, GABRG3, GABRG1, GABRP, 115344264 [GABRA], 115333602 [GABRE], 115348076 [GABRP], 115333736 [GABRQ]) and SLC6A1 group (SLC6A1, SLC6A11, SLC6A12, SLC6A13, 115352440 [SLC6A1]) (relation type not given).
GABBR1/GABBR2 activates GNB5 group.
Glycine is linked to GLRA1/GLRB/GLRA3 and SLC6A9/SLC6A5 (relation type not given).
Cl- is linked to GLRA1/GLRB/GLRA3 (relation type not given).
4-Aminobutanoate is linked to SLC32A1/115344842 [SLC32A] (relation type not given).
ATP/ADP/UTP is linked to P2RY1 group (P2RY1, P2RY2, P2RY4, P2RY6, P2RY11, 115339545 [P2RY1]) (relation type not given).
P2RY1 group activates GNA11/115337123 [GNAQ]/121232877 [GNAQ].
ATP is linked to P2RY11 (relation type not given).
P2RY11 activates GNAS.
Acetylcholine is linked to CHRM3/CHRM5, CHRM2/CHRM4 and CHRNA3 group (CHRNA3, CHRNA4, CHRNA7, CHRNB2, CHRNB4, CHRNA6, 115336528 [CHRNA7]) (relation type not given).
CHRM2/CHRM4 activates GNB5 group.
CHRM3/CHRM5 activates GNA11/115337123 [GNAQ]/121232877 [GNAQ].
Glycine is linked to SLC32A1/115344842 [SLC32A] (relation type not given).
ADP/UDP-glucose is linked to P2RY13/P2RY12/P2RY14 (relation type not given).
P2RY13/P2RY12/P2RY14 activates GNB5 group.
ATP is linked to P2RX1 group (P2RX1, P2RX3, P2RX4, P2RX5, P2RX6, 121233149 [P2RX3]) (relation type not given).
ATP is linked to ADORA1/115334922 [ADORA3]/115335289 [ADORA3] (relation type not given).
ADORA1/115334922 [ADORA3]/115335289 [ADORA3] activates GNAS.
Adenosine is linked to ADORA2A/ADORA2B (relation type not given).
ADORA2A/ADORA2B activates GNB5 group.
Sodium cation/Calcium cation is linked to P2RX1 group (relation type not given).
Sodium cation/Calcium cation is linked to CHRNA3 group (relation type not given).
CHAT is linked to SLC18A3 via Acetylcholine.
POMC activates MC3R/MC4R.
MC3R/MC4R activates GNAS.
ATP is linked to SLC17A9 (relation type not given).
Dopamine is linked to DRD1, DRD5/115348593 [DRD5]/115349762 [DRD5] and DRD2/DRD3/DRD4 (relation type not given).
DRD1 activates 115337123 [GNAQ]/121232877 [GNAQ].
DRD2/DRD3/DRD4 activates GNB5 group.
GNB5 group inhibits ADCY5.
DRD5/115348593 [DRD5]/115349762 [DRD5] activates GNAL/GNAS.
GNAL/GNAS activates ADCY5.
ADCY5 is linked to PRKACB via 3',5'-Cyclic AMP.
Dopamine is linked to SLC18A2/SLC18A1 (relation type not given).
AGRP inhibits MC3R/MC4R.
POMC activates OGFR group (OGFR, OGFRL1, OPRD1, OPRK1, OPRL1, OPRM1).
OGFR group activates GNB5 group.
PDYN activates OGFR group.
PENK activates OGFR group.
PNOC activates OGFR group.
TAC1 activates TACR1.
TACR1 activates GNA11/115337123 [GNAQ]/121232877 [GNAQ].
Serotonin is linked to HTR2B/HTR2A/115333616 [HTR2], HTR4 group (HTR4, HTR6, HTR7, 115347083 [HTR7]), HTR1E group (HTR1E, HTR1A, HTR1B, HTR1F, HTR1D, HTR5A, 115342801 [HTR5]), 115340987 [HTR3]/115345204 [HTR3] and SLC6A4/115345757 [SLC6A4] (relation type not given).
HTR1E group activates GNB5 group.
HTR4 group activates GNAS.
HTR2B/HTR2A/115333616 [HTR2] activates GNA11/115337123 [GNAQ]/121232877 [GNAQ].
TAC1 activates TACR2.
TACR2 activates GNA11/115337123 [GNAQ]/121232877 [GNAQ].
TACR3 activates GNA11/115337123 [GNAQ]/121232877 [GNAQ].
Sodium cation is linked to 115340987 [HTR3]/115345204 [HTR3] (relation type not given).
Serotonin is linked to SLC18A2/SLC18A1 (relation type not given).

[Genes]
GRM1 (115345049): metabotropic glutamate receptor 1 isoform X1 [K04603]
GRM5 (115353418): metabotropic glutamate receptor 5 isoform X1 [K04604]
115337123: guanine nucleotide-binding protein G(q) subunit alpha isoform X1 [K04634]
121232877: guanine nucleotide-binding protein G(q) subunit alpha isoform X1 [K04634]
PLCB4 (115344237): 1-phosphatidylinositol 4,5-bisphosphate phosphodiesterase beta-4 isoform X1 [K05858; EC 3.1.4.11]
PLCB1 (115344678): 1-phosphatidylinositol 4,5-bisphosphate phosphodiesterase beta-1 isoform X1 [K05858; EC 3.1.4.11]
PLCB2 (115351830): 1-phosphatidylinositol 4,5-bisphosphate phosphodiesterase beta-2 isoform X1 [K05858; EC 3.1.4.11]
PRKCA (115341437): protein kinase C alpha type isoform X1 [K02677; EC 2.7.11.13]
PRKCB (115335844): protein kinase C beta type isoform X1 [K19662; EC 2.7.11.13]
GNAS (115338819): guanine nucleotide-binding protein G(s) subunit alpha isoform X1 [K04632]
ADCY1 (115352949): adenylate cyclase type 1 [K08041; EC 4.6.1.1]
ADCY2 (115353041): adenylate cyclase type 2 isoform X1 [K08042; EC 4.6.1.1]
ADCY3 (115351414): adenylate cyclase type 3 [K08043; EC 4.6.1.1]
ADCY5 (115342497): adenylate cyclase type 5 [K08045; EC 4.6.1.1]
ADCY6 (115351035): adenylate cyclase type 6 [K08046; EC 4.6.1.1]
ADCY7 (115345521): adenylate cyclase type 7 isoform X1 [K08047; EC 4.6.1.1]
ADCY8 (115340454): LOW QUALITY PROTEIN: adenylate cyclase type 8 [K08048; EC 4.6.1.1]
ADCY9 (115336030): adenylate cyclase type 9 isoform X1 [K08049; EC 4.6.1.1]
PRKACB (115349379): cAMP-dependent protein kinase catalytic subunit beta isoform X1 [K04345; EC 2.7.11.11]
GRM2 (115353737): metabotropic glutamate receptor 2 [K04605]
GRM3 (115341930): metabotropic glutamate receptor 3 [K04606]
GRM4 (115334807): metabotropic glutamate receptor 4 isoform X1 [K04607]
115338239: metabotropic glutamate receptor 6-like [K04608]
GRM7 (115333293): metabotropic glutamate receptor 7 isoform X1 [K04609]
GRM8 (115341731): metabotropic glutamate receptor 8 isoform X1 [K04610]
GNAI3 (115335491): guanine nucleotide-binding protein G(i) subunit alpha-3 [K04630]
GNAI1 (115341407): guanine nucleotide-binding protein G(i) subunit alpha-1 [K04630]
GNAI2 (115353898): guanine nucleotide-binding protein G(i) subunit alpha-2 [K04630]
GNAO1 (115345392): guanine nucleotide-binding protein G(o) subunit alpha isoform X1 [K04534]
GNB1 (115342750): guanine nucleotide-binding protein G(I)/G(S)/G(T) subunit beta-1 [K04536]
GNB3 (115343594): guanine nucleotide-binding protein G(I)/G(S)/G(T) subunit beta-3 [K07825]
GNB4 (115347310): guanine nucleotide-binding protein subunit beta-4 [K04538]
GNB5 (115341204): guanine nucleotide-binding protein subunit beta-5 isoform X1 [K04539]
GNG2 (115336716): guanine nucleotide-binding protein G(I)/G(S)/G(O) subunit gamma-2 [K07826]
GNG4 (115350350): guanine nucleotide-binding protein G(I)/G(S)/G(O) subunit gamma-4 [K04541]
GNG5 (115348914): guanine nucleotide-binding protein G(I)/G(S)/G(O) subunit gamma-5 [K04542]
GNG7 (115348872): guanine nucleotide-binding protein G(I)/G(S)/G(O) subunit gamma-7 [K04543]
GNG10 (115336498): guanine nucleotide-binding protein G(I)/G(S)/G(O) subunit gamma-10 [K04545]
115339087: guanine nucleotide-binding protein G(I)/G(S)/G(O) subunit gamma-11 isoform X1 [K04546]
GNG12 (115349510): guanine nucleotide-binding protein G(I)/G(S)/G(O) subunit gamma-12 [K04347]
GNG13 (115335797): guanine nucleotide-binding protein G(I)/G(S)/G(O) subunit gamma-13 [K04547]
GNGT2 (115344572): guanine nucleotide-binding protein G(I)/G(S)/G(O) subunit gamma-T2 [K04549]
GRIN1 (115334958): glutamate receptor ionotropic, NMDA 1 isoform X1 [K05208]
GRIN2A (115335791): glutamate receptor ionotropic, NMDA 2A isoform X1 [K05209]
GRIN2B (115336240): glutamate receptor ionotropic, NMDA 2B [K05210]
GRIN2C (115340970): LOW QUALITY PROTEIN: glutamate receptor ionotropic, NMDA 2C [K05211]
GRIN3A (115336587): LOW QUALITY PROTEIN: glutamate receptor ionotropic, NMDA 3A [K05213]
GRIN3B (115349013): LOW QUALITY PROTEIN: glutamate receptor ionotropic, NMDA 3B [K05214]
GRIA1 (115334169): glutamate receptor 1 isoform X2 [K05197]
GRIA2 (115350853): glutamate receptor 2 isoform X1 [K05198]
GRIA3 (115333526): glutamate receptor 3 isoform X1 [K05199]
GRIA4 (115353231): glutamate receptor 4 isoform X1 [K05200]
GRIK1 (115343682): glutamate receptor ionotropic, kainate 1 isoform X1 [K05201]
GRIK2 (115353340): glutamate receptor ionotropic, kainate 2 isoform X1 [K05202]
GRIK3 (115351982): glutamate receptor ionotropic, kainate 3 isoform X1 [K05203]
GRIK4 (115345014): glutamate receptor ionotropic, kainate 4 isoform X1 [K05204]
SLC1A1 (115336954): excitatory amino acid transporter 3 [K05612]
SLC1A2 (115351679): excitatory amino acid transporter 2 isoform X1 [K05613]
SLC1A3 (115336975): excitatory amino acid transporter 1 [K05614]
121233027: excitatory amino acid transporter 1-like [K05614]
SLC1A6 (115349465): excitatory amino acid transporter 4 isoform X1 [K05617]
SLC1A7 (115348946): excitatory amino acid transporter 5 isoform X1 [K05618]
115349121: excitatory amino acid transporter 5-like [K05618]
SLC17A8 (115336350): vesicular glutamate transporter 3 [K12302]
SLC17A6 (115351862): vesicular glutamate transporter 2 [K12302]
GABBR1 (115338210): gamma-aminobutyric acid type B receptor subunit 1 isoform X1 [K04615]
GABBR2 (115340203): gamma-aminobutyric acid type B receptor subunit 2 isoform X1 [K04615]
GABRA3 (115333601): gamma-aminobutyric acid receptor subunit alpha-3 isoform X1 [K05175]
GABRA6 (115334226): gamma-aminobutyric acid receptor subunit alpha-6 isoform X2 [K05175]
GABRA1 (115334227): gamma-aminobutyric acid receptor subunit alpha-1 isoform X1 [K05175]
GABRA5 (115334520): gamma-aminobutyric acid receptor subunit alpha-5 [K05175]
115344264: gamma-aminobutyric acid receptor subunit alpha-4 isoform X1 [K05175]
GABRA2 (115353381): gamma-aminobutyric acid receptor subunit alpha-2 isoform X1 [K05175]
GABRB2 (115334216): gamma-aminobutyric acid receptor subunit beta-2 isoform X1 [K05181]
GABRB3 (115334519): gamma-aminobutyric acid receptor subunit beta-3 isoform X1 [K05181]
GABRB1 (115343636): gamma-aminobutyric acid receptor subunit beta-1 [K05181]
GABRD (115342747): gamma-aminobutyric acid receptor subunit delta isoform X1 [K05184]
115333602: gamma-aminobutyric acid receptor subunit gamma-4 [K05185]
GABRG2 (115334229): gamma-aminobutyric acid receptor subunit gamma-2 isoform X1 [K05186]
GABRG3 (115334692): gamma-aminobutyric acid receptor subunit gamma-3 isoform X1 [K05186]
GABRG1 (115353336): gamma-aminobutyric acid receptor subunit gamma-1 isoform X1 [K05186]
GABRP (115334315): gamma-aminobutyric acid receptor subunit pi [K05189]
115348076: gamma-aminobutyric acid receptor subunit pi-like isoform X2 [K05189]
115333736: gamma-aminobutyric acid receptor subunit beta-4 isoform X1 [K05192]
GABRR2 (115336725): gamma-aminobutyric acid receptor subunit rho-2 [K05190]
GABRR3 (115344072): gamma-aminobutyric acid receptor subunit rho-3 isoform X1 [K05190]
GABRR1 (115353671): gamma-aminobutyric acid receptor subunit rho-1 [K05190]
SLC6A1 (115333316): sodium- and chloride-dependent GABA transporter 1 [K05034]
115352440: sodium- and chloride-dependent GABA transporter 1-like [K05034]
SLC6A13 (115352437): sodium- and chloride-dependent GABA transporter 2 isoform X2 [K05046]
SLC6A11 (115333314): sodium- and chloride-dependent GABA transporter 3 isoform X1 [K05044]
SLC6A12 (115352438): sodium- and chloride-dependent betaine transporter isoform X1 [K05045]
SLC32A1 (115339635): vesicular inhibitory amino acid transporter [K15015]
115344842: vesicular inhibitory amino acid transporter-like [K15015]
GLRA1 (115334175): glycine receptor subunit alpha-1 isoform X1 [K05193]
GLRA3 (115339958): glycine receptor subunit alpha-3 isoform X1 [K05195]
GLRB (115342762): glycine receptor subunit beta isoform X1 [K05196]
SLC6A9 (115349429): sodium- and chloride-dependent glycine transporter 1 [K05038]
SLC6A5 (115352105): sodium- and chloride-dependent glycine transporter 2 [K05038]
CHRM3 (115350430): muscarinic acetylcholine receptor M3 isoform X1 [K04131]
CHRM5 (115334503): muscarinic acetylcholine receptor M5 [K04133]
GNA11 (115349102): guanine nucleotide-binding protein subunit alpha-11 isoform X1 [K04635]
CHRM2 (115352771): muscarinic acetylcholine receptor M2 isoform X1 [K04130]
CHRM4 (115336241): muscarinic acetylcholine receptor M4 isoform X1 [K04132]
115336528: neuronal acetylcholine receptor subunit alpha-7-like isoform X1 [K04809]
CHRNA7 (115341855): CHRNA7-FAM7A fusion protein [K04809]
CHRNA4 (115339689): neuronal acetylcholine receptor subunit alpha-4 [K04806]
CHRNB2 (115346427): neuronal acetylcholine receptor subunit beta-2 isoform X1 [K04813]
CHRNA3 (115341400): neuronal acetylcholine receptor subunit alpha-3 [K04805]
CHRNB4 (115341401): neuronal acetylcholine receptor subunit beta-4 [K04815]
CHRNA6 (115336869): neuronal acetylcholine receptor subunit alpha-6 isoform X1 [K04808]
SLC5A7 (115334703): high affinity choline transporter 1 isoform X1 [K14387]
115353592: high affinity choline transporter 1-like [K14387]
CHAT (115348381): choline O-acetyltransferase isoform X1 [K00623; EC 2.3.1.6]
SLC18A3 (115348594): LOW QUALITY PROTEIN: vesicular acetylcholine transporter [K14636]
DRD1 (115334353): D(1A) dopamine receptor [K04144]
DRD5 (115346889): LOW QUALITY PROTEIN: D(1B) dopamine receptor [K05840]
115348593: D(1)-like dopamine receptor [K05840]
115349762: D(1) dopamine receptor-like [K05840]
GNAL (115340477): guanine nucleotide-binding protein G(olf) subunit alpha isoform X1 [K04633]
DRD2 (115344316): D(2) dopamine receptor isoform X1 [K04145]
DRD3 (115343711): D(3) dopamine receptor isoform X1 [K04146]
DRD4 (115352022): D(4) dopamine receptor [K04147]
SLC18A2 (115348509): synaptic vesicular amine transporter isoform X1 [K08155]
SLC18A1 (115350053): chromaffin granule amine transporter [K08155]
115333616: 5-hydroxytryptamine receptor 2A-like isoform X1 [K04157]
HTR2B (115347131): 5-hydroxytryptamine receptor 2B isoform X1 [K04157]
HTR2A (115350757): 5-hydroxytryptamine receptor 2A [K04157]
HTR4 (115334255): 5-hydroxytryptamine receptor 4 isoform X1 [K04160]
HTR6 (115342472): 5-hydroxytryptamine receptor 6 [K04162]
115347083: 5-hydroxytryptamine receptor 7-like isoform X1 [K04163]
HTR7 (115348464): LOW QUALITY PROTEIN: 5-hydroxytryptamine receptor 7 [K04163]
HTR1E (115337262): 5-hydroxytryptamine receptor 1E [K04153]
HTR1A (115337452): 5-hydroxytryptamine receptor 1A [K04153]
HTR1B (115337685): 5-hydroxytryptamine receptor 1B [K04153]
HTR1F (115343623): 5-hydroxytryptamine receptor 1F [K04153]
HTR1D (115352181): 5-hydroxytryptamine receptor 1D [K04153]
HTR5A (115339644): 5-hydroxytryptamine receptor 5A [K04161]
115342801: 5-hydroxytryptamine receptor 5A-like [K04161]
115340987: 5-hydroxytryptamine receptor 3A-like [K04819]
115345204: 5-hydroxytryptamine receptor 3A-like isoform X1 [K04819]
115345757: sodium-dependent serotonin transporter-like [K05037]
SLC6A4 (115347336): sodium-dependent serotonin transporter [K05037]
ADRA1A (115350482): alpha-1A adrenergic receptor [K04135]
ADRA1B (115334347): alpha-1B adrenergic receptor [K04136]
ADRA1D (115345889): alpha-1D adrenergic receptor [K04137]
ADRB1 (115348366): beta-1 adrenergic receptor isoform X1 [K04141]
ADRB2 (115334257): beta-2 adrenergic receptor [K04142]
ADRA2A (115348534): alpha-2A adrenergic receptor [K04138]
ADRA2B (115349909): alpha-2B adrenergic receptor [K04139]
115334141: alpha-2Da adrenergic receptor-like [K04140]
ADRA2C (115346424): alpha-2C adrenergic receptor [K04140]
SLC6A2 (115346493): LOW QUALITY PROTEIN: sodium-dependent noradrenaline transporter [K05035]
HRH1 (115333318): histamine H1 receptor [K04149]
HRH2 (115334397): histamine H2 receptor [K04150]
115343408: octopamine receptor-like [K04150]
HRH3 (115338804): histamine H3 receptor [K04151]
115340767: histamine H3 receptor-like isoform X1 [K04151]
115340768: histamine H3 receptor-like [K04151]
115346658: histamine H3 receptor-like isoform X1 [K04151]
115339545: P2Y purinoceptor 1-like [K04270]
P2RY1 (115346779): P2Y purinoceptor 1 [K04270]
P2RY2 (115353478): P2Y purinoceptor 2 [K04269]
P2RY4 (115333796): P2Y purinoceptor 4 [K04271]
P2RY6 (115353568): P2Y purinoceptor 6 [K04272]
P2RY11 (115348434): P2Y purinoceptor 11 [K08387]
P2RY12 (115346990): LOW QUALITY PROTEIN: P2Y purinoceptor 12 [K04298]
P2RY13 (115346987): P2Y purinoceptor 13 isoform X1 [K08388]
P2RY14 (115346988): P2Y purinoceptor 14 [K04299]
P2RX1 (115347683): P2X purinoceptor 1 isoform X1 [K05215]
P2RX3 (115338519): P2X purinoceptor 3 [K05217]
121233149: bone marrow proteoglycan-like [K05217]
P2RX4 (115345424): P2X purinoceptor 4 [K05218]
P2RX5 (115346870): P2X purinoceptor 5 isoform X2 [K05219]
P2RX6 (115346092): LOW QUALITY PROTEIN: P2X purinoceptor 6 [K05221]
ADORA1 (115335186): adenosine receptor A1 isoform X1 [K04265]
115334922: adenosine receptor A3-like [K04268]
115335289: adenosine receptor A3-like [K04268]
ADORA2A (115346304): adenosine receptor A2a [K04266]
ADORA2B (115346874): adenosine receptor A2b [K04267]
SLC17A9 (115339595): solute carrier family 17 member 9 isoform X2 [K12303]
POMC (115351199): pro-opiomelanocortin [K05228]
AGRP (115345734): agouti-related protein isoform X2 [K05231]
MC3R (115339460): melanocortin receptor 3 [K04201]
MC4R (115352970): melanocortin receptor 4 [K04202]
PDYN (115339180): proenkephalin-B isoform X1 [K15840]
PENK (115340735): proenkephalin-A [K18832]
PNOC (115351408): prepronociceptin isoform X1 [K25696]
OPRD1 (115352120): delta-type opioid receptor [K04213]
OPRK1 (115340822): kappa-type opioid receptor [K04214]
OPRM1 (115345060): mu-type opioid receptor [K04215]
OPRL1 (115339819): nociceptin receptor isoform X1 [K04216]
OGFR (115339038): opioid growth factor receptor isoform X4 [K27951]
OGFRL1 (115351672): opioid growth factor receptor-like protein 1 isoform X1 [K27951]
TAC1 (115339880): protachykinin-1 isoform X1 [K05239]
TACR1 (115350462): substance-P receptor [K04222]
TACR2 (115347935): substance-K receptor [K04223]
TACR3 (115341566): neuromedin-K receptor isoform X1 [K04224]
